Pathway: Inflammatory bowel disease - Rousettus aegyptiacus (Egyptian rousette)
KEGG pathway ray05321
Organism: Rousettus aegyptiacus (Egyptian rousette) (Eukaryotes > Animals > Mammals > Chiroptera)
Projected from a reference pathway through KEGG orthologs, so not all of it need apply to this organism.
Class: Human Diseases > Immune disease

Interactions and regulation (reference wiring, genes placed by orthology):
- TLR5 activates NFKB1/RELA.
- NFKB1/RELA induces expression of TNF.
- TLR2 activates NFKB1/RELA.
- TLR4 activates NFKB1/RELA.
- IFNG activates IFNGR1/IFNGR2.
- IFNGR1/IFNGR2 activates STAT1.
- STAT1 induces expression of TBX21.
- TBX21 inhibits and induces expression of IL4 and IL5.
- TBX21 induces expression of IL12RB2.
- IL12RB2 activates STAT4.
- IL12RB2 indirectly induces expression of IL18R1/IL18RAP.
- STAT4 induces expression of IL2.
- IL18R1/IL18RAP indirectly activates JUN and NFKB1/RELA.
- JUN induces expression of IFNG.
- NFKB1/RELA induces expression of IFNG.
- IL18 activates IL18R1/IL18RAP.
- NFKB1/RELA induces expression of IL12A/IL12B.
- IL12A/IL12B activates IL12RB2 and IL12RB1.
- IL12RB1 activates STAT4.
- IL12RB1 indirectly induces expression of IL18R1/IL18RAP.
- 107505772 [MHC2] group (107505772 [MHC2], 107505773 [MHC2], 107505774 [MHC2], 107506765 [MHC2], 107506766 [MHC2], 107507331 [MHC2], 107507332 [MHC2], 107511941 [MHC2], 107511990 [MHC2], 107511992 [MHC2], 107511993 [MHC2], 107511999 [MHC2], 107512001 [MHC2]) activates 107516945 [TRBV].
- TGFB1/TGFB2/TGFB3 indirectly activates SMAD2/SMAD3.
- IL6 indirectly activates STAT3.
- STAT3 induces expression of IL21.
- IL21 activates IL21R.
- IL21R activates STAT3.
- STAT3 indirectly activates IL23R.
- IL23R activates STAT3.
- STAT3 induces expression of RORC and RORA.
- RORA induces expression of IL17A/IL17F and IL22.
- RORC induces expression of IL17A/IL17F and IL22.
- FOXP3 inhibits RORC.
- IL23A activates IL23R and IL12RB1.
- IL12RB1 activates STAT3.
- IL4 activates IL4R and IL2RG.
- IL2RG activates STAT6.
- STAT6 induces expression of GATA3 and IL10.
- GATA3 indirectly induces expression of IL4.
- GATA3 induces expression of IL5 and IL13.
- GATA3 indirectly inhibits IFNG.
- IL4R activates STAT6.
- MAF induces expression of IL4.
- NFATC1 induces expression of IL4.
- TGFB1/TGFB2/TGFB3 indirectly activates FOXP3.

Genes:
- NFKB1 (107517900): nuclear factor NF-kappa-B p105 subunit isoform X1 [K02580]
- TNF (107498497): tumor necrosis factor [K03156]
- IL1A (107514909): interleukin-1 alpha [K04383]
- NFATC1 (107500851): nuclear factor of activated T-cells, cytoplasmic 1 isoform X2 [K04446]
- JUN (107518352): transcription factor AP-1 [K04448]
- SMAD2 (107512663): mothers against decapentaplegic homolog 2 isoform X1 [K04500]
- IL1B (107514900): interleukin-1 beta isoform X1 [K04519]
- IFNG (107512682): interferon gamma isoform X2 [K04687]
- STAT3 (107513823): signal transducer and activator of transcription 3 isoform X1 [K04692]
- RELA (107497522): transcription factor p65 [K04735]
- IL12RB1 (107521689): interleukin-12 receptor subunit beta-1 isoform X1 [K05063]
- IL12RB2 (107520563): interleukin-12 receptor subunit beta-2 isoform X1 [K05064]
- IL23R (107520572): interleukin-23 receptor [K05065]
- IL2RG (107513773): cytokine receptor common subunit gamma isoform X1 [K05070]
- IL4R (107506151): interleukin-4 receptor subunit alpha isoform X1 [K05071]
- IL21R (107506152): interleukin-21 receptor isoform X1 [K05075]
- IFNGR1 (107521298): interferon gamma receptor 1 isoform X1 [K05132]
- IFNGR2 (107519538): interferon gamma receptor 2 [K05133]
- IL18R1 (107498106): interleukin-18 receptor 1 isoform X1 [K05173]
- IL18RAP (107498110): interleukin-18 receptor accessory protein [K05174]
- IL6 (107518120): interleukin-6 isoform X2 [K05405]
- IL12A (107512954): interleukin-12 subunit alpha [K05406]
- IL12B (107521891): interleukin-12 subunit beta [K05425]
- IL23A (107521235): interleukin-23 subunit alpha isoform X1 [K05426]
- IL5 (107497016): LOW QUALITY PROTEIN: interleukin-5 [K05428]
- IL2 (107505383): interleukin-2 isoform X1 [K05429]
- IL4 (107497063): interleukin-4 [K05430]
- IL21 (107505384): interleukin-21 [K05434]
- IL13 (107497023): interleukin-13 [K05435]
- IL10 (107502233): interleukin-10 [K05443]
- IL22 (107512671): interleukin-22 [K05445]
- IL18 (107512960): interleukin-18 [K05482]
- IL17A (107512115): interleukin-17A [K05489]
- IL17F (107512108): interleukin-17F [K05494]
- 107505772: HLA class II histocompatibility antigen, DQ alpha 2 chain-like [K06752]
- 107505773: boLa class II histocompatibility antigen, DQB*0101 beta chain-like [K06752]
- 107505774: HLA class II histocompatibility antigen, DQ alpha 2 chain-like [K06752]
- 107506765: DLA class II histocompatibility antigen, DR-1 beta chain-like [K06752]
- 107506766: HLA class II histocompatibility antigen, DR alpha chain [K06752]
- 107507331: HLA class II histocompatibility antigen, DQ alpha 2 chain-like [K06752]
- 107507332: SLA class II histocompatibility antigen, DQ haplotype C beta chain-like isoform X1 [K06752]
- 107511941: H-2 class II histocompatibility antigen, A-R alpha chain-like [K06752]
- 107511990: HLA class II histocompatibility antigen, DO alpha chain [K06752]
- 107511992: HLA class II histocompatibility antigen, DM beta chain [K06752]
- 107511993: HLA class II histocompatibility antigen, DM alpha chain isoform X1 [K06752]
- 107511999: HLA class II histocompatibility antigen, DO beta chain isoform X1 [K06752]
- 107512001: HLA class II histocompatibility antigen, DQ beta 1 chain-like isoform X1 [K06752]
- RORA (107501081): RAR-related orphan receptor alpha [K08532]
- RORC (107500655): RAR-related orphan receptor gamma [K08534]
- MAF (107514376): LOW QUALITY PROTEIN: transcription factor Maf [K09035]
- TLR2 (107510758): toll-like receptor 2 isoform X1 [K10159]
- TLR4 (107514466): toll-like receptor 4 isoform X1 [K10160]
- FOXP3 (107515002): forkhead box P3 [K10163]
- NOD2 (107512244): nucleotide-binding oligomerization domain-containing protein 2 isoform X1 [K10165]
- TBX21 (107520715): LOW QUALITY PROTEIN: T-box transcription factor TBX21 [K10166]
- TLR5 (107498976): toll-like receptor 5 [K10168]
- 107516945: uncharacterized protein LOC107516945 [K10785]
- STAT1 (107519182): signal transducer and activator of transcription 1-alpha/beta [K11220]
- STAT4 (107519219): signal transducer and activator of transcription 4 isoform X1 [K11222]
- STAT6 (107501843): signal transducer and activator of transcription 6 [K11225]
- TGFB1 (107505490): transforming growth factor beta-1 proprotein isoform X1 [K13375]
- TGFB2 (107520844): transforming growth factor beta-2 proprotein isoform X1 [K13376]
- TGFB3 (107498899): transforming growth factor beta-3 proprotein [K13377]
- GATA3 (107505969): trans-acting T-cell-specific transcription factor GATA-3 isoform X1 [K17895]
- SMAD3 (107508935): mothers against decapentaplegic homolog 3 [K23605]
